Protoheme biosynthesis in Tepidimonas aquatica

Class: Porphyrin-containing compound metabolism. Proteins placed by automatic annotation (unreviewed entries).

Sub-pathway: protoheme from protoporphyrin-IX
Step 1 of 1: protoporphyrin ferrochelatase (EC 4.98.1.1); coproporphyrin ferrochelatase (EC 4.99.1.9). Genes: hemH (Taqua_00996, A0A554WPM8)
  heme b + 2 H(+) = protoporphyrin IX + Fe(2+) [RHEA:22584]
  Fe-coproporphyrin III + 2 H(+) = coproporphyrin III + Fe(2+) [RHEA:49572]

Not placed at a step:
Other members. Genes: Taqua_00229 (A0A554WVZ2)
